A KEGG organism pathway
Organism: Bombus terrestris (buff-tailed bumblebee) (Eukaryotes > Animals > Insects > Hymenoptera)
Genes are placed on KEGG's reference pathway by orthology. The organism may not use every step.

## Reactions
* Deamino-NAD+ => NAD+. ATP + Deamino-NAD+ + L-Glutamine + H2O <=> AMP + Diphosphate + NAD+ + L-Glutamate (R00257, EC 6.3.5.1). Catalysed by NAD+ synthase (glutamine-hydrolysing): Nadsyn (100642895).
* Nicotinate D-ribonucleotide <=> Nicotinate. Nicotinate D-ribonucleotide + Diphosphate + ADP + Orthophosphate <=> Nicotinate + 5-Phospho-alpha-D-ribose 1-diphosphate + ATP + H2O + H+ (R01724, EC 6.3.4.21). Catalysed by nicotinate phosphoribosyltransferase: Naprt (100642218).
* Nicotinate D-ribonucleotide => Nicotinate D-ribonucleoside. Nicotinate D-ribonucleotide + H2O <=> Nicotinate D-ribonucleoside + Orthophosphate (R03346, EC 3.1.3.5). Catalysed by 5'-nucleotidase: Nt5b (100642349); 5'-nucleotidase: 100645386.
* Nicotinate D-ribonucleoside <=> Nicotinate. Nicotinate D-ribonucleoside + Orthophosphate <=> Nicotinate + alpha-D-Ribose 1-phosphate + H+ (R02295, EC 2.4.2.1). Catalysed by purine-nucleoside phosphorylase: 100643580.
* Nicotinate D-ribonucleoside => Nicotinate D-ribonucleotide. Nicotinate D-ribonucleotide + ADP <=> Nicotinate D-ribonucleoside + ATP (R03347, EC 2.7.1.173). Catalysed by nicotinamide/nicotinate riboside kinase: Nrk1 (105666089).
* NAD+ => Nicotinamide. NAD+ + H2O <=> Nicotinamide + ADP-ribose (R00102, EC 3.2.2.6). Catalysed by NAD(+) hydrolase SARM1: Sarm (100651791).
* NAD+ => NADP+. ATP + NAD+ <=> ADP + NADP+ (R00104, EC 2.7.1.23). Catalysed by NAD+ kinase: 100645559, 100643297, 100650994.
* NAD+ => Nicotinamide. NAD+ + Histone N6-acetyl-L-lysine + H2O <=> Nicotinamide + Histone-L-lysine + O-Acetyl-ADP-ribose + H+ (R10633, EC 2.3.1.286). Catalysed by NAD-dependent protein deacetylase sirtuin 1: Sirt1 (100650920); NAD-dependent protein deacetylase sirtuin 2: Sirt2 (100643290); NAD-dependent protein deacetylase/lipoamidase sirtuin 4: Sirt4 (100650727); NAD-dependent protein deacetylase sirtuin 5: 100644308; NAD-dependent protein deacetylase sirtuin 6: Sirt6 (100644478); NAD-dependent protein deacetylase sirtuin 7: Sirt7 (100644651).
* NAD+ => Nicotinamide. NAD+ + Protein N6-acetyl-L-lysine + H2O <=> Nicotinamide + Protein lysine + O-Acetyl-ADP-ribose + H+ (R10634, EC 2.3.1.286). Catalysed by NAD-dependent protein deacetylase sirtuin 1: Sirt1; NAD-dependent protein deacetylase sirtuin 2: Sirt2; NAD-dependent protein deacetylase/lipoamidase sirtuin 4: Sirt4; NAD-dependent protein deacetylase sirtuin 5: 100644308; NAD-dependent protein deacetylase sirtuin 6: Sirt6; NAD-dependent protein deacetylase sirtuin 7: Sirt7.
* Nicotinamide D-ribonucleotide => Nicotinamide-beta-riboside. Nicotinamide D-ribonucleotide + H2O <=> Nicotinamide-beta-riboside + Orthophosphate (R02323, EC 3.1.3.5). Catalysed by 5'-nucleotidase: Nt5b; 5'-nucleotidase: 100645386.
* Nicotinamide-beta-riboside <=> Nicotinamide. Nicotinamide-beta-riboside + Orthophosphate <=> Nicotinamide + alpha-D-Ribose 1-phosphate (R02294, EC 2.4.2.1). Catalysed by purine-nucleoside phosphorylase: 100643580.
* Nicotinamide-beta-riboside => Nicotinamide D-ribonucleotide. ATP + Nicotinamide-beta-riboside <=> ADP + Nicotinamide D-ribonucleotide (R02324, EC 2.7.1.22). Catalysed by nicotinamide/nicotinate riboside kinase: Nrk1.

Name of this pathway: Nicotinate and nicotinamide metabolism - Bombus terrestris (buff-tailed bumblebee)
KEGG pathway bter00760
Class: Metabolism > Metabolism of cofactors and vitamins
